AGORA2 Bifidobacterium longum subsp longum NCIMB8809: Inositol phosphate metabolism
Organism: Bifidobacterium longum subsp longum NCIMB8809
3 reactions and 1 gene.

1. Myo-Inositol 1-Phosphatase, EC 3.1.3.25
   H2O + 1D-myo-inositol 1-phosphate(2-) => myo-inositol + phosphate  (cytosol)
   Genes: Bifidobacterium_longum_subsp_longum_NCIMB8809__.RAST.CDS.1439
   Rhea 27673; KEGG R01185; MetaNetX MNXR101570

2. Myo-Inositol 3-Phosphatase, EC 3.1.3.25
   H2O + 1D-myo-inositol 3-phosphate(2-) => myo-inositol + phosphate  (cytosol)
   Genes: Bifidobacterium_longum_subsp_longum_NCIMB8809__.RAST.CDS.1439
   Rhea 30742; KEGG R01187; MetaNetX MNXR101574

3. Myo-Inositol 4-Phosphatase, EC 3.1.3.25
   H2O + 1D-myo-inositol 4-phosphate(2-) => myo-inositol + phosphate  (cytosol)
   Genes: Bifidobacterium_longum_subsp_longum_NCIMB8809__.RAST.CDS.1439
   Rhea 30738; KEGG R01186; MetaNetX MNXR101579